# Exopolysaccharide biosynthesis - Macrococcoides caseolyticum
KEGG pathway mcl00543
Organism: Macrococcoides caseolyticum (Prokaryotes > Bacteria > Bacilli > Macrococcoides)
Projected from a reference pathway through KEGG orthologs, so not all of it need apply to this organism.
Class: Metabolism > Glycan biosynthesis and metabolism

[Genes]
MCCL_0496: lipophilic regulator protein homolog [K02851; EC 2.7.8.33, 2.7.8.35]
MCCL_0679: intercellular adhesion protein IcaA homolog [K11936; EC 2.4.1.-]
MCCL_0680: conserved hypothetical protein [K21461]
cysE (MCCL_1879): serine acetyltransferase [K00640; EC 2.3.1.30]
